Fatty acid biosynthesis in Myotis lucifugus

Class: Lipid metabolism. Proteins placed by automatic annotation (unreviewed entries).

Member: beta-ketoacyl-[acyl-carrier-protein] synthase I (EC 2.3.1.41). Genes: OXSM (G1Q3U2)
  a fatty acyl-[ACP] + malonyl-[ACP] + H(+) = a 3-oxoacyl-[ACP] + holo-[ACP] + CO2 [RHEA:22836]
  dodecanoyl-[ACP] + malonyl-[ACP] + H(+) = 3-oxotetradecanoyl-[ACP] + holo-[ACP] + CO2 [RHEA:41884]
  octanoyl-[ACP] + malonyl-[ACP] + H(+) = 3-oxodecanoyl-[ACP] + holo-[ACP] + CO2 [RHEA:41852]
  hexanoyl-[ACP] + malonyl-[ACP] + H(+) = 3-oxooctanoyl-[ACP] + holo-[ACP] + CO2 [RHEA:41836]
  decanoyl-[ACP] + malonyl-[ACP] + H(+) = 3-oxododecanoyl-[ACP] + holo-[ACP] + CO2 [RHEA:41868]
  tetradecanoyl-[ACP] + malonyl-[ACP] + H(+) = 3-oxohexadecanoyl-[ACP] + holo-[ACP] + CO2 [RHEA:41900]
  butanoyl-[ACP] + malonyl-[ACP] + H(+) = 3-oxohexanoyl-[ACP] + holo-[ACP] + CO2 [RHEA:41820]
Member: very-long-chain 3-oxoacyl-CoA synthase (EC 2.3.1.199). Genes: ELOVL7 (G1PIM9), ELOVL1 (G1PKX6)
  a very-long-chain acyl-CoA + malonyl-CoA + H(+) = a very-long-chain 3-oxoacyl-CoA + CO2 + CoA [RHEA:32727]
Member: [acyl-carrier-protein] S-malonyltransferase (EC 2.3.1.39). Genes: MCAT (G1PFD0), ENSMLUG00000016584.2 (G1PV07)
  holo-[ACP] + malonyl-CoA = malonyl-[ACP] + CoA [RHEA:41792]
Member: very-long-chain (3R)-3-hydroxyacyl-CoA dehydratase (EC 4.2.1.134). Genes: HACD4 (G1P1D9), ENSMLUG00000011954.2 (G1PJG2), HACD3 (G1PRH8), HACD1 (G1Q604), LOC102442178 (G1QCQ6)
  a very-long-chain (3R)-3-hydroxyacyl-CoA = a very-long-chain (2E)-enoyl-CoA + H2O [RHEA:45812]
  (3R)-hydroxyhexadecanoyl-CoA = (2E)-hexadecenoyl-CoA + H2O [RHEA:39159]
